# Naphthalene degradation - Aerococcus sanguinicola
KEGG pathway asan00626
Organism: Aerococcus sanguinicola (Prokaryotes > Bacteria > Bacilli > Aerococcus)
Projected from a reference pathway through KEGG orthologs, so not all of it need apply to this organism.
Class: Metabolism > Xenobiotics biodegradation and metabolism

[Reactions]
1-Hydroxymethylnaphthalene => 1-Naphthaldehyde. 1-Hydroxymethylnaphthalene + NAD+ <=> 1-Naphthaldehyde + NADH + H+ (R06917, EC 1.1.1.1). Catalysed by S-(hydroxymethyl)glutathione dehydrogenase / alcohol dehydrogenase: AWM72_03030; alcohol dehydrogenase, propanol-preferring: adhP (AWM72_04835).
(2-Naphthyl)methanol => 2-Naphthaldehyde. (2-Naphthyl)methanol + NAD+ <=> 2-Naphthaldehyde + NADH + H+ (R06927, EC 1.1.1.1). Catalysed by S-(hydroxymethyl)glutathione dehydrogenase / alcohol dehydrogenase: AWM72_03030; alcohol dehydrogenase, propanol-preferring: adhP.
